One subsystem of EMBL GEMs Octadecabacter arcticus 238, a genome-scale metabolic model of Octadecabacter arcticus 238: 128 reactions and 107 genes.
The model file names no subsystems; reactions are grouped by the subsystem or pathway that their identifiers have in BiGG, VMH, KEGG or MetaCyc, so a group may be only a fragment of its pathway.

reaction | equation | compartment | EC | gene rule | PMID
4-amino-4-deoxychorismate synthase | Chorismate + L-Glutamine => 4-amino-4-deoxychorismate + L-Glutamate | cytosol | 2.6.1.85 | WP_015493837.1 | -
4-aminobenzoate synthase | 4-amino-4-deoxychorismate => 4-Aminobenzoate + H+ + Pyruvate | cytosol | 4.1.3.38 | WP_015493837.1 or WP_015494479.1 | -
Dihydropteroate synthase | 4-Aminobenzoate + 6-hydroxymethyl-dihydropterin pyrophosphate => Dihydropteroate + Diphosphate | cytosol | 2.5.1.15 | WP_015495797.1 | -
Dihydrofolate synthase | ATP + Dihydropteroate + L-Glutamate => ADP + 7,8-Dihydrofolate + H+ + Phosphate | cytosol | 6.3.2.17 | WP_015493634.1 or WP_015495797.1 | -
Dihydrofolate reductase | 7,8-Dihydrofolate + H+ + NADPH <=> NADP+ + 5,6,7,8-Tetrahydrofolate | cytosol | 1.5.1.3 | - | -
1-deoxy-D-xylulose 5-phosphate synthase | Glyceraldehyde 3-phosphate + H+ + Pyruvate => CO2 + 1-deoxy-D-xylulose 5-phosphate | cytosol | 2.2.1.7 | WP_015497465.1 | -
1-deoxy-D-xylulose reductoisomerase | 1-deoxy-D-xylulose 5-phosphate + H+ + NADPH => 2-C-methyl-D-erythritol 4-phosphate + NADP+ | cytosol | 1.1.1.267 | WP_015495345.1 | -
2-C-methyl-D-erythritol 4-phosphate cytidylyltransferase | 2-C-methyl-D-erythritol 4-phosphate + CTP + H+ => 4-(cytidine 5'-diphospho)-2-C-methyl-D-erythritol + Diphosphate | cytosol | 2.7.7.60 | WP_015495148.1 | -
4-(cytidine 5'-diphospho)-2-C-methyl-D-erythritol kinase | 4-(cytidine 5'-diphospho)-2-C-methyl-D-erythritol + ATP => 2-phospho-4-(cytidine 5'-diphospho)-2-C-methyl-D-erythritol + ADP + H+ | cytosol | 2.7.1.148 | WP_015496717.1 | -
2-C-methyl-D-erythritol 2,4-cyclodiphosphate synthase | 2-phospho-4-(cytidine 5'-diphospho)-2-C-methyl-D-erythritol => 2-C-methyl-D-erythritol 2,4-cyclodiphosphate + CMP | cytosol | 4.6.1.12 | WP_015495148.1 | -
2C-methyl-D-erythritol 2,4 cyclodiphosphate dehydratase | 2-C-methyl-D-erythritol 2,4-cyclodiphosphate + NADH => 1-hydroxy-2-methyl-2-(E)-butenyl 4-diphosphate + H2O + NAD+ | cytosol | - | WP_015494534.1 | -
1-hydroxy-2-methyl-2-(E)-butenyl 4-diphosphate reductase (dmpp) | H+ + 1-hydroxy-2-methyl-2-(E)-butenyl 4-diphosphate + NADH => Dimethylallyl diphosphate + H2O + NAD+ | cytosol | 1.17.1.2 | WP_015493717.1 or WP_015496063.1 | -
Dimethylallyltranstransferase | Dimethylallyl diphosphate + Isopentenyl diphosphate => Geranyl diphosphate + Diphosphate | cytosol | 2.5.1.1 | WP_015496718.1 or WP_015497464.1 or WP_015497564.1 | -
Geranyltranstransferase | Geranyl diphosphate + Isopentenyl diphosphate => Farnesyl diphosphate + Diphosphate | cytosol | 2.5.1.10 | WP_015496718.1 or WP_015497464.1 or WP_015497564.1 or WP_015497566.1 | -
Heme O synthase | Farnesyl diphosphate + H2O + Protoheme => Heme O + Diphosphate | cytosol | 2.5.1.- | WP_015496182.1 | -
Octaprenyl pyrophosphate synthase | Farnesyl diphosphate + 5 Isopentenyl diphosphate => All-trans-Octaprenyl diphosphate + 5 Diphosphate | cytosol | 2.5.1.90 | WP_015496718.1 or WP_015497564.1 | -
1,4-dihydroxy-2-naphthoate octaprenyltransferase | 1,4-Dihydroxy-2-naphthoate + All-trans-Octaprenyl diphosphate => 2-Demethylmenaquinone 8 + CO2 + H+ + Diphosphate | cytosol | - | - | -
S-adenosylmethione:2-demethylmenaquinone methyltransferase | 2-Demethylmenaquinone 8 + S-Adenosyl-L-methionine => S-Adenosyl-L-homocysteine + H+ + Menaquinone 8 | cytosol | - | WP_015494909.1 or WP_015497602.1 | -
Hydroxybenzoate octaprenyltransferase | 4-Hydroxybenzoate + All-trans-Octaprenyl diphosphate => 3-Octaprenyl-4-hydroxybenzoate + Diphosphate | cytosol | 2.5.1.39 | WP_015496687.1 | -
Octaprenyl-hydroxybenzoate decarboxylase | 3-Octaprenyl-4-hydroxybenzoate + H+ => 2-Octaprenylphenol + CO2 | cytosol | 4.1.1.98 | - | -
2-Octaprenylphenol hydroxylase | 2-Octaprenylphenol + 0.5 O2 => 2-Octaprenyl-6-hydroxyphenol | cytosol | - | WP_015497601.1 | -
Undecaprenyl diphosphate synthase | Farnesyl diphosphate + 8 Isopentenyl diphosphate => 8 Diphosphate + Undecaprenyl diphosphate | cytosol | 2.5.1, 2.5.1.31, 2.5.1. | WP_044036726.1 | -
Isopentenyl-diphosphate D-isomerase | Isopentenyl diphosphate <=> Dimethylallyl diphosphate | cytosol | 5.3.3.2 | WP_015497589.1 | -
1-hydroxy-2-methyl-2-(E)-butenyl 4-diphosphate reductase (ipdp) | H+ + 1-hydroxy-2-methyl-2-(E)-butenyl 4-diphosphate + NADH => H2O + Isopentenyl diphosphate + NAD+ | cytosol | 1.17.1.2 | WP_015493717.1 or WP_015496063.1 | -
Pyridoxine 5'-phosphate synthase | 1-deoxy-D-xylulose 5-phosphate + NAD+ + O-Phospho-4-hydroxy-L-threonine => CO2 + H+ + 2 H2O + NADH + Pyridoxine 5'-phosphate + Phosphate | cytosol | - | WP_015494629.1 or (WP_015493723.1 and WP_015495437.1) | -
Pyridoxine 5'-phosphate oxidase | O2 + Pyridoxine 5'-phosphate => Hydrogen peroxide + Pyridoxal 5'-phosphate | cytosol | 1.4.3.5 | WP_015495409.1 or WP_044036568.1 | -
D-alanine transaminase | D-Alanine + Pyridoxal 5'-phosphate => Pyridoxamine 5'-phosphate + Pyruvate | cytosol | - | WP_015496322.1 | -
Hypothetical enyme | H2O + Pyridoxamine 5'-phosphate => Phosphate + Pyridoxamine | cytosol | 3.1.3.74 | - | -
Pyridoxamine 5'-phosphate oxidase | H2O + O2 + Pyridoxamine 5'-phosphate => Hydrogen peroxide + Ammonium + Pyridoxal 5'-phosphate | cytosol | 1.4.3.5 | WP_015495409.1 or WP_044036568.1 | -
Alanine transaminase | L-Alanine + Pyridoxal 5'-phosphate => Pyridoxamine 5'-phosphate + Pyruvate | cytosol | - | WP_015496322.1 | -
Thiazole phosphate synthesis | ATP + Dehydroglycine + 1-deoxy-D-xylulose 5-phosphate + H+ + IscS with bound sulfur + NADPH => 4-Methyl-5-(2-phosphoethyl)-thiazole + AMP + CO2 + 2 H2O + IscS sulfur acceptor protein + NADP+ + Diphosphate | cytosol | - | - | -
Thiamine-phosphate diphosphorylase | 2-Methyl-4-amino-5-hydroxymethylpyrimidine diphosphate + 4-Methyl-5-(2-phosphoethyl)-thiazole + H+ => Diphosphate + Thiamin monophosphate | cytosol | 2.5.1.3 | WP_015494893.1 or WP_015496895.1 | -
Thiamine-phosphate kinase | ATP + Thiamin monophosphate => ADP + Thiamine diphosphate | cytosol | 2.7.4.16 | - | -
ISC Cysteine desulfuration | L-Cysteine + IscS sulfur acceptor protein => L-Alanine + IscS with bound sulfur | cytosol | - | WP_044036457.1 | -
MoaD sulfuration (nadh, assumed) | IscS with bound sulfur + MoaD Protein with bound AMP + NADH => AMP + IscS sulfur acceptor protein + MoaD Protein with thiocarboxylate + NAD+ | cytosol | - | - | -
Molybdopterin synthase | Cyclic pyranopterin monophosphate + Cu2+ + 2 MoaD Protein with thiocarboxylate => 5 H+ + 2 MoaD Protein with carboxylate + Molybdopterin | cytosol | - | WP_015496725.1 and WP_015496726.1 | -
Molybdopterin synthase sulfurylase | ATP + H+ + MoaD Protein with carboxylate => MoaD Protein with bound AMP + Diphosphate | cytosol | - | WP_044036632.1 | -
Molybdopterin adenylyltransferase | ATP + H+ + Molybdopterin => Adenylated molybdopterin + Diphosphate | cytosol | 2.7.7.75 | WP_085982779.1 | -
Bis-molybdenum cofactor synthase | Molybdenum cofactor + Adenylated molybdopterin => AMP + Bis-molybdenum cofactor + Cu2+ | cytosol | - | WP_015494328.1 | -
Bis-molybdopterin guanine dinucleotide synthase (single GDP) | Bis-molybdenum cofactor + GTP + H+ => Bis-molybdopterin mono-guanine dinucleotide + Diphosphate | cytosol | - | WP_015494330.1 or WP_044036321.1 or (WP_015494330.1 and WP_044036321.1) | -
Bis-molybdopterin guanine dinucleotide synthase | Bis-molybdopterin mono-guanine dinucleotide + GTP + H+ => Bis-molybdopterin guanine dinucleotide + Diphosphate | cytosol | - | WP_015494330.1 or WP_044036321.1 or (WP_015494330.1 and WP_044036321.1) | -
Molybdenum cofactor synthase | 2 H+ + Molybdate + Adenylated molybdopterin => AMP + Cu2+ + H2O + Molybdenum cofactor | cytosol | - | WP_015494328.1 | -
Gamma-glutamylcysteine synthetase | ATP + L-Cysteine + L-Glutamate => ADP + Gamma-L-Glutamyl-L-cysteine + H+ + Phosphate | cytosol | 6.3.2.2 | - | -
Glutathione synthetase | ATP + Gamma-L-Glutamyl-L-cysteine + Glycine => ADP + Reduced glutathione + H+ + Phosphate | cytosol | 6.3.2.3 | WP_015493951.1 | -
Formaldehyde glutathione ligase (spontaneous) | Formaldehyde + Reduced glutathione <=> Hydroxymethylglutathione | cytosol | 4.4.1.22 | none (spontaneous) | -
Formaldehyde dehydrogenase | Hydroxymethylglutathione + NAD+ <=> S-Formylglutathione + H+ + NADH | cytosol | 1.1.1, 1.1.1.284 | WP_015495764.1 | -
S-Formylglutathione hydralase | S-Formylglutathione + H2O => Formate + Reduced glutathione + H+ | cytosol | 3.1.2.12 | WP_015493627.1 | -
Glutathione oxidoreductase | Oxidized glutathione + H+ + NADPH <=> 2 Reduced glutathione + NADP+ | cytosol | 1.8.1.7 | WP_015494175.1 | -
Glutamyl-tRNA synthetase | ATP + L-Glutamate + TRNA (Glu) => AMP + L-Glutamyl-tRNA(Glu) + Diphosphate | cytosol | 6.1.1.24 | WP_015494590.1 or WP_015496142.1 | -
Glutamyl-tRNA reductase | L-Glutamyl-tRNA(Glu) + H+ + NADPH => L-Glutamate 1-semialdehyde + NADP+ + TRNA (Glu) | cytosol | 1.2.1.70 | - | -
Glutamate-1-semialdehyde aminotransferase | L-Glutamate 1-semialdehyde <=> 5-Amino-4-oxopentanoate | cytosol | 5.4.3.8 | - | -
Porphobilinogen synthase | 2 5-Amino-4-oxopentanoate => H+ + 2 H2O + Porphobilinogen | cytosol | 4.2.1.24 | WP_015495213.1 | -
Hydroxymethylbilane synthase | H2O + 4 Porphobilinogen => Hydroxymethylbilane + 4 Ammonium | cytosol | 4.3.1.8 | WP_015496572.1 | -
Uroporphyrinogen-III synthase | Hydroxymethylbilane => H2O + Uroporphyrinogen III | cytosol | 4.2.1.75 | WP_015495386.1 | -
Uroporphyrinogen methyltransferase | 2 S-Adenosyl-L-methionine + Uroporphyrinogen III => 2 S-Adenosyl-L-homocysteine + Dihydrosirohydrochlorin + H+ | cytosol | 2.1.1.107 | WP_015493949.1 or WP_015495259.1 or WP_015495386.1 | -
Sirohydrochlorin dehydrogenase (NAD) | Dihydrosirohydrochlorin + NAD+ => H+ + NADH + Sirohydrochlorin | cytosol | 1.3.1.76 | WP_015493949.1 or WP_015495259.1 | -
Sirohydrochlorin ferrochelatase | Fe2+ + Sirohydrochlorin => 3 H+ + Siroheme | cytosol | 4.99.1.4 | WP_015493949.1 or WP_015495259.1 | -
SHCHD3 | Dihydrosirohydrochlorin + NAD+ => H+ + NADH + Sirohydrochlorin 2 | cytosol | - | WP_015493949.1 | -
Uroporphyrinogen decarboxylase (uroporphyrinogen III) | 4 H+ + Uroporphyrinogen III => 4 CO2 + Coproporphyrinogen III | cytosol | 4.1.1.37 | WP_015496573.1 | -
Coproporphyrinogen oxidase (O2 required) | Coproporphyrinogen III + 2 H+ + O2 => 2 CO2 + 2 H2O + Protoporphyrinogen IX | cytosol | 1.3.3.3 | WP_015496574.1 or WP_015497260.1 | -
Protoporphyrinogen oxidase (aerobic) | 1.5 O2 + Protoporphyrinogen IX => 3 H2O + Protoporphyrin | cytosol | 1.3.3.4 | WP_015495220.1 or WP_015495440.1 | -
Ferrochelatase | Fe2+ + Protoporphyrin => 2 H+ + Protoheme | cytosol | 4.99.1.1 | WP_015497282.1 | -
Protoporphyrinogen oxidase (anaerobic) | 3 Fumarate + Protoporphyrinogen IX => Protoporphyrin + 3 Succinate | cytosol | 1.3.3.4 | WP_015495220.1 | -
Oxygen Independent coproporphyrinogen-III oxidase | 2 S-Adenosyl-L-methionine + Coproporphyrinogen III => 2 CO2 + 2 5'-Deoxyadenosine + 2 L-Methionine + Protoporphyrinogen IX | cytosol | 1.3.99.22 | WP_015497260.1 or WP_083906749.1 | -
5'-deoxyadenosine nuclosidase | 5'-Deoxyadenosine + H2O => 5'-deoxyribose + Adenine | cytosol | - | - | -
O-Phospho-4-hydroxy-L-threonine:2-oxoglutarate aminotransferase | L-Glutamate + 2-Oxo-3-hydroxy-4-phosphobutanoate <=> 2-Oxoglutarate + O-Phospho-4-hydroxy-L-threonine | cytosol | 2.6.1.52 | - | -
4-Hydroxy-L-threonine synthase | H2O + O-Phospho-4-hydroxy-L-threonine => 4-Hydroxy-L-threonine + Phosphate | cytosol | 4.2.3.1 | WP_015496177.1 | -
4-Hydroxy-L-threonine kinase | 4-Hydroxy-L-threonine + ATP => ADP + H+ + O-Phospho-4-hydroxy-L-threonine | cytosol | 2.7.1 | - | -
S-adenosylmethione:2-demthylmenaquinole methyltransferase (menaquinone 8) | 2-Demethylmenaquinol 8 + S-Adenosyl-L-methionine => S-Adenosyl-L-homocysteine + H+ + Menaquinol 8 | cytosol | 2.1.1.163 | WP_015497602.1 | -
4-amino-2-methyl-5-phosphomethylpyrimidine synthetase | 5-amino-1-(5-phospho-D-ribosyl)imidazole + H2O + NAD+ => 4-Amino-2-methyl-5-phosphomethylpyrimidine + 2 Formate + 3 H+ + NADH | cytosol | - | - | -
Phosphomethylpyrimidine kinase | 4-Amino-2-methyl-5-phosphomethylpyrimidine + ATP => 2-Methyl-4-amino-5-hydroxymethylpyrimidine diphosphate + ADP | cytosol | 2.7.4.7 | WP_015494894.1 | -
Biotin synthase | Dethiobiotin + 2 Sulfur <=> Biotin + Hydrogen sulfide | cytosol | 2.8.1.6 | - | -
Cyclic pyranopterin monophosphate synthase | GTP + H2O => Cyclic pyranopterin monophosphate + Diphosphate | cytosol | 4.1.99.18 | WP_015494596.1 and WP_015495648.1 | -
3,4-Dihydroxy-2-butanone-4-phosphate synthase | D-Ribulose 5-phosphate => 3,4-dihydroxy-2-butanone 4-phosphate + Formate + H+ | cytosol | 4.1.99.12 | WP_015495849.1 or WP_015497008.1 | -
Riboflavin synthase | 4-(1-D-Ribitylamino)-5-aminouracil + 3,4-dihydroxy-2-butanone 4-phosphate => 6,7-Dimethyl-8-(1-D-ribityl)lumazine + 2 H2O + Phosphate | cytosol | 2.5.1.78 | WP_015495848.1 or WP_015496913.1 or (WP_015495851.1 and WP_015497104.1) | -
Riboflavin synthase | 2 6,7-Dimethyl-8-(1-D-ribityl)lumazine => 4-(1-D-Ribitylamino)-5-aminouracil + Riboflavin | cytosol | 2.5.1.9 | WP_015495848.1 or WP_015495851.1 or WP_015497104.1 or (WP_015495851.1 and WP_015497104.1) | -
Flavin reductase (NAD) | H+ + NADH + Riboflavin => NAD+ + Reduced riboflavin | cytosol | 1.5.1.41 | WP_015496067.1 | -
Riboflavin kinase | ATP + Riboflavin => ADP + FMN + H+ | cytosol | 2.7.1.26 | WP_015497172.1 or WP_044037116.1 | -
FMN adenylyltransferase | ATP + FMN + H+ => FAD + Diphosphate | cytosol | 2.7.7.2 | WP_044037116.1 | -
FMN reductase | FMN + H+ + NADH => Reduced FMN + NAD+ | cytosol | 1.5.1.42 | WP_015493643.1 | -
Erythrose 4-phosphate dehydrogenase | D-Erythrose 4-phosphate + H2O + NAD+ <=> 4-Phospho-D-erythronate + 2 H+ + NADH | cytosol | 1.2.1.72 | WP_044036409.1 | -
Erythronate 4-phosphate (4per) dehydrogenase | 4-Phospho-D-erythronate + NAD+ <=> H+ + NADH + 2-Oxo-3-hydroxy-4-phosphobutanoate | cytosol | 1.1.1.290 | - | -
FAD reductase | FAD + H+ + NADH => FADH2 + NAD+ | cytosol | 1.5.1.45 | WP_015494892.1 | -
GDP diphosphokinase | ATP + GDP => AMP + H+ + Guanosine 3',5'-bis(diphosphate) | cytosol | 2.7.6.5 | WP_015493721.1 | -
Guanosine-3',5'-bis(diphosphate) 3'-diphosphatase | H2O + Guanosine 3',5'-bis(diphosphate) => GDP + Diphosphate | cytosol | 3.1.7.2 | WP_015493721.1 | -
GTP cyclohydrolase I | GTP + H2O => 2-Amino-4-hydroxy-6-(erythro-1,2,3-trihydroxypropyl)dihydropteridine triphosphate + Formate + H+ | cytosol | 3.5.4.16 | WP_015495807.1 | -
Dihydroneopterin triphosphate pyrophosphatase | 2-Amino-4-hydroxy-6-(erythro-1,2,3-trihydroxypropyl)dihydropteridine triphosphate + H2O => Dihydroneopterin monophosphate + H+ + Diphosphate | cytosol | 3.6.1.67 | WP_015493539.1 or WP_015493582.1 or WP_015493603.1 or WP_015497297.1 | -
Dihydroneopterin monophosphate dephosphorylase | Dihydroneopterin monophosphate + H2O => Dihydroneopterin + Phosphate | cytosol | 3.6.1.- | WP_015493539.1 or WP_015493582.1 or WP_015493603.1 | -
Dihydroneopterin aldolase reversible | Dihydroneopterin <=> 6-hydroxymethyl dihydropterin + Glycolaldehyde | cytosol | 4.1.2.25 | WP_015496224.1 | -
6-hydroxymethyl-dihydropterin pyrophosphokinase | 6-hydroxymethyl dihydropterin + ATP => 6-hydroxymethyl-dihydropterin pyrophosphate + AMP + H+ | cytosol | 2.7.6.3 | WP_015493719.1 | -
GTP cyclohydrolase II (25drapp) | GTP + 3 H2O => 2,5-Diamino-6-(ribosylamino)-4-(3H)-pyrimidinone 5'-phosphate + Formate + 2 H+ + Diphosphate | cytosol | 3.5.4.25 | WP_015495849.1 or WP_015497008.1 | -
Diaminohydroxyphosphoribosylaminopryrimidine deaminase (25drapp) | 2,5-Diamino-6-(ribosylamino)-4-(3H)-pyrimidinone 5'-phosphate + H+ + H2O => 5-Amino-6-(5'-phosphoribosylamino)uracil + Ammonium | cytosol | 3.5.4.26 | WP_015495854.1 | -
5-amino-6-(5-phosphoribosylamino)uracil reductase | 5-Amino-6-(5'-phosphoribosylamino)uracil + H+ + NADPH => 5-Amino-6-(5'-phosphoribitylamino)uracil + NADP+ | cytosol | 1.1.1.193 | WP_015495854.1 | -
Pyrimidine phosphatase | 5-Amino-6-(5'-phosphoribitylamino)uracil + H2O => 4-(1-D-Ribitylamino)-5-aminouracil + Phosphate | cytosol | 3.1.3.- | - | -
GTP diphosphokinase | ATP + GTP => AMP + Guanosine 3'-diphosphate 5'-triphosphate + H+ | cytosol | 2.7.6.5 | WP_015493721.1 | -
Guanosine 3'-diphosphate 5'-triphosphate 3'-diphosphatase | Guanosine 3'-diphosphate 5'-triphosphate + H2O => GTP + Diphosphate | cytosol | 3.1.7.2 | WP_015493721.1 | -
Hydroxyethylthiazole kinase | 4-Methyl-5-(2-hydroxyethyl)-thiazole + ATP => 4-Methyl-5-(2-phosphoethyl)-thiazole + ADP + H+ | cytosol | 2.7.1.50 | WP_015494892.1 | -
Hydroxymethylpyrimidine kinase (ATP) | 4-Amino-5-hydroxymethyl-2-methylpyrimidine + ATP => 4-Amino-2-methyl-5-phosphomethylpyrimidine + ADP + H+ | cytosol | 2.7.1.49 | WP_015494894.1 | -
Isochorismate synthase | Chorismate <=> Isochorismate | cytosol | 5.4.4.2 | - | -
Lipoyl(octanoyl) transferase | H+ + Octanoyl-ACP (n-C8:0ACP) => Acyl carrier protein + Octanoate (protein bound) | cytosol | - | WP_015494094.1 | -
Lipoate synthase | [4Fe-4S] iron-sulfur cluster + 2 S-Adenosyl-L-methionine + H+ + NAD+ + Octanoate (protein bound) => [2Fe-2S] iron-sulfur cluster + 2 5'-Deoxyadenosine + 2 Fe2+ + Lipoate (protein bound) + 2 L-Methionine + NADH | cytosol | - | WP_044038196.1 | -
Biotin synthase | [2Fe-2S] iron-sulfur cluster + S-Adenosyl-L-methionine + Dethiobiotin => [2Fe-1S] desulfurated iron-sulfur cluster + Biotin + 5'-Deoxyadenosine + H+ + L-Methionine | cytosol | - | - | -
SUF [2Fe-2S] regeneration | [2Fe-1S] desulfurated iron-sulfur cluster + ATP + H2O + SufBCD scaffold complex + SufSE with bound sulfur => ADP + 5 H+ + Phosphate + SufBCD with bound [2Fe-2S] cluster + SufSE sulfur acceptor complex | cytosol | - | (WP_015494640.1 and WP_015494746.1 and WP_015494750.1 and WP_015494753.1 and WP_044036461.1) or (WP_015494640.1 and WP_015494746.1 and WP_015494750.1 and WP_015495995.1 and WP_044036461.1) | -
SUF [2Fe-2S] Synthesis II | ATP + FADH2 + 2 Fe2+ + H2O + SufBCD with bound [2Fe-2S] cluster + 2 SufSE with bound sulfur => ADP + FAD + 7 H+ + Phosphate + SufBCD with two bound [2Fe-2S] clusters + 2 SufSE sulfur acceptor complex | cytosol | - | - | -
SUF [4Fe-4S] Reduction | FADH2 + 2 H+ + SufBCD with two bound [2Fe-2S] clusters => FAD + SufBCD with bound [4Fe-4S] cluster | cytosol | - | WP_015494746.1 and WP_015494750.1 and WP_044036461.1 | -
SUF [4Fe-4S] Transfer | 4 H+ + SufBCD with bound [4Fe-4S] cluster => [4Fe-4S] iron-sulfur cluster + SufBCD scaffold complex | cytosol | - | WP_015494669.1 and WP_015494746.1 and WP_015494750.1 and WP_044036461.1 | -
SUF Cysteine desulfuration | L-Cysteine + SufSE sulfur acceptor complex => L-Alanine + SufSE with bound sulfur | cytosol | - | (WP_015494640.1 and WP_015494753.1) or (WP_015494640.1 and WP_015495995.1) | -
SUF [2Fe-2S] Transfer | 4 H+ + SufBCD with bound [2Fe-2S] cluster => [2Fe-2S] iron-sulfur cluster + SufBCD scaffold complex | cytosol | - | WP_015494669.1 and WP_015494746.1 and WP_015494750.1 and WP_044036461.1 | -
3-methyl-2-oxobutanoate hydroxymethyltransferase | 3-Methyl-2-oxobutanoate + H2O + 5,10-Methylenetetrahydrofolate => 2-Dehydropantoate + 5,6,7,8-Tetrahydrofolate | cytosol | 2.1.2.11 | WP_015497524.1 | -
2-dehydropantoate 2-reductase | 2-Dehydropantoate + H+ + NADPH => NADP+ + (R)-Pantoate | cytosol | 1.1.1.169 | WP_015494103.1 | -
Pantothenate synthase | Beta-Alanine + ATP + (R)-Pantoate => AMP + H+ + (R)-Pantothenate + Diphosphate | cytosol | 6.3.2.1 | - | -
Pantothenate kinase | ATP + (R)-Pantothenate => D-4'-Phosphopantothenate + ADP + H+ | cytosol | 2.7.1.33 | WP_015495921.1 | -
Phosphopantothenate-cysteine ligase | D-4'-Phosphopantothenate + CTP + L-Cysteine => N-((R)-4-Phosphopantothenoyl)-L-cysteine + CMP + H+ + Diphosphate | cytosol | 6.3.2.5 | WP_015493958.1 | -
Phosphopantothenoylcysteine decarboxylase | N-((R)-4-Phosphopantothenoyl)-L-cysteine + H+ => CO2 + Pantetheine 4'-phosphate | cytosol | 4.1.1.36 | WP_015493958.1 | -
Pantetheine-phosphate adenylyltransferase | ATP + H+ + Pantetheine 4'-phosphate => Dephospho-CoA + Diphosphate | cytosol | 2.7.7.3 | WP_015494564.1 | -
Dephospho-CoA kinase | ATP + Dephospho-CoA => ADP + CoA + H+ | cytosol | 2.7.1.24 | WP_015497251.1 | -
NAD diphosphatase | H2O + NAD+ => AMP + 2 H+ + NMN | cytosol | 3.6.1.9 | WP_015496588.1 or WP_085982803.1 | -
Nicotinamide-nucleotide adenylyltransferase | ATP + H+ + NMN => NAD+ + Diphosphate | cytosol | 2.7.7.18 | WP_015496131.1 | -
NAD kinase | ATP + NAD+ => ADP + H+ + NADP+ | cytosol | 2.7.1.23 | WP_015496321.1 | -
NAD synthase (nh3) | ATP + Deamino-NAD+ + Ammonium => AMP + H+ + NAD+ + Diphosphate | cytosol | 6.3.1.5 | WP_015496144.1 | -
Nicotinamidase | H2O + Nicotinamide => Nicotinate + Ammonium | cytosol | 3.5.1.19 | WP_015493526.1 | -
Nicotinic acid mononucleotide pyrophosphorylase | ATP + H2O + Nicotinate + 5-Phospho-alpha-D-ribose 1-diphosphate => ADP + Nicotinate D-ribonucleotide + Phosphate + Diphosphate | cytosol | 6.3.4.21 | WP_015493530.1 | -
Pyridoxal kinase | ATP + Pyridoxal => ADP + H+ + Pyridoxal 5'-phosphate | cytosol | 2.7.1.35 | - | -
O-succinylbenzoate-CoA synthase | 2-Succinyl-6-hydroxy-2,4-cyclohexadiene-1-carboxylate => H2O + O-Succinylbenzoate | cytosol | 4.2.1.113 | WP_015497515.1 | -
O-succinylbenzoate-CoA ligase | ATP + CoA + O-Succinylbenzoate => AMP + Diphosphate + O-Succinylbenzoyl-CoA | cytosol | 6.2.1.26 | WP_044039188.1 | -
1,4-dihydroxy-2-napthoyl-CoA synthase | H+ + O-Succinylbenzoyl-CoA => 1,4-dihydroxy-2-napthoyl-CoA + H2O | cytosol | - | - | -
1,4-dihydroxy-2-napthoyl-CoA thioesterase | 1,4-dihydroxy-2-napthoyl-CoA + H2O => CoA + 1,4-Dihydroxy-2-naphthoate + H+ | cytosol | - | WP_015496213.1 | -
Tyrosine lyase | S-Adenosyl-L-methionine + NADPH + L-Tyrosine => P-Cresol + 5'-Deoxyadenosine + Dehydroglycine + H+ + L-Methionine + NADP+ | cytosol | 4.1.99.19 | WP_015496894.1 | -

Genes: WP_015496177.1, WP_015493837.1, WP_015494479.1, WP_015496322.1, WP_015497602.1, WP_015494909.1, WP_015495854.1, WP_015494328.1, WP_015494330.1, WP_044036321.1, WP_015496717.1, WP_015494596.1, WP_015495648.1, WP_015496574.1, WP_015497260.1, WP_083906749.1, WP_015495849.1, WP_015497008.1, WP_015493634.1, WP_015495797.1, WP_015496213.1, WP_015496224.1, WP_015496718.1, WP_015497464.1, WP_015497564.1, WP_015493717.1, WP_015496063.1, WP_015493539.1, WP_015493582.1, WP_015493603.1, WP_015497297.1, WP_015497251.1, WP_015494103.1, WP_015495345.1, WP_015497465.1, WP_044036409.1, WP_015494892.1, WP_015495764.1, WP_015497282.1, WP_015496067.1, WP_044037116.1, WP_015493643.1, WP_015493721.1, WP_015494590.1, WP_015496142.1, WP_015497566.1, WP_015494175.1, WP_015493951.1, WP_015495807.1, WP_015496687.1, WP_015496182.1, WP_015496572.1, WP_015494894.1, WP_015493719.1, WP_044036457.1, WP_015497589.1, WP_015494094.1, WP_044038196.1, WP_015494534.1, WP_015495148.1, WP_015497524.1, WP_085982779.1, WP_015496725.1, WP_015496726.1, WP_044036632.1, WP_015496588.1, WP_085982803.1, WP_015496321.1, WP_015496144.1, WP_015493530.1, WP_015496131.1, WP_015493526.1, WP_015497601.1, WP_015495409.1, WP_044036568.1, WP_015494629.1, WP_015493723.1, WP_015495437.1, WP_015495921.1, WP_015495213.1, WP_015493958.1, WP_015495220.1, WP_015495440.1, WP_015494564.1, WP_015497172.1, WP_015495848.1, WP_015496913.1, WP_015495851.1, WP_015497104.1, WP_015494640.1, WP_015494746.1, WP_015494750.1, WP_015494753.1, WP_044036461.1, WP_015495995.1, WP_015494669.1, WP_015493627.1, WP_015493949.1, WP_015495259.1, WP_044039188.1, WP_015497515.1, WP_015494893.1, WP_015496895.1, WP_015496894.1, WP_044036726.1, WP_015495386.1, WP_015496573.1

Subsystem: Cofactor and Prosthetic Group Biosynthesis